Pathway: Aminoacyl-tRNA biosynthesis - Tenebrio molitor (yellow mealworm)
KEGG pathway tmol00970
Organism: Tenebrio molitor (yellow mealworm) (Eukaryotes > Animals > Insects > Coleoptera)
Projected from a reference pathway through KEGG orthologs, so not all of it need apply to this organism.
Only part of this genome's gene assignments is listed here.
Class: Genetic Information Processing > Translation

Reactions:
L-Tyrosine => L-Tyrosyl-tRNA(Tyr). ATP + L-Tyrosine + tRNA(Tyr) <=> AMP + Diphosphate + L-Tyrosyl-tRNA(Tyr) (R02918, EC 6.1.1.1). Catalysed by tyrosyl-tRNA synthetase: TyrRS (138130502), TyrRS-m (138137751).
L-Alanine => L-Alanyl-tRNA. ATP + L-Alanine + tRNA(Ala) <=> AMP + Diphosphate + L-Alanyl-tRNA (R03038, EC 6.1.1.7). Catalysed by alanyl-tRNA synthetase: AlaRS-m (138122722), AlaRS (138131214).
L-Arginine => L-Arginyl-tRNA(Arg). ATP + L-Arginine + tRNA(Arg) <=> AMP + Diphosphate + L-Arginyl-tRNA(Arg) (R03646, EC 6.1.1.19). Catalysed by arginyl-tRNA synthetase: ArgRS-m (138129590), ArgRS (138134220).
L-Asparagine => L-Asparaginyl-tRNA(Asn). ATP + L-Asparagine + tRNA(Asn) <=> AMP + Diphosphate + L-Asparaginyl-tRNA(Asn) (R03648, EC 6.1.1.22). Catalysed by asparaginyl-tRNA synthetase: AsnRS-m (138133277), AsnRS (138136401).
L-Asparaginyl-tRNA(Asn) => L-Aspartyl-tRNA(Asn). L-Asparaginyl-tRNA(Asn) + L-Glutamate + Orthophosphate + ADP <=> L-Aspartyl-tRNA(Asn) + L-Glutamine + ATP + H2O (R04212, EC 6.3.5.6). Catalysed by aspartyl-tRNA(Asn)/glutamyl-tRNA(Gln) amidotransferase subunit A: GatA (138131863); aspartyl-tRNA(Asn)/glutamyl-tRNA(Gln) amidotransferase subunit B: GatB (138139694); aspartyl-tRNA(Asn)/glutamyl-tRNA(Gln) amidotransferase subunit C: GatC (138139157).
L-Cysteine => L-Cysteinyl-tRNA(Cys). ATP + L-Cysteine + tRNA(Cys) <=> AMP + Diphosphate + L-Cysteinyl-tRNA(Cys) (R03650, EC 6.1.1.16). Catalysed by cysteinyl-tRNA synthetase: CysRS-m (138135885), CysRS (138136638).
L-Glutamine => Glutaminyl-tRNA. ATP + L-Glutamine + tRNA(Gln) <=> AMP + Diphosphate + Glutaminyl-tRNA (R03652, EC 6.1.1.18). Catalysed by glutaminyl-tRNA synthetase: GlnRS (138141353).
Glutaminyl-tRNA => L-Glutamyl-tRNA(Gln). Glutaminyl-tRNA + L-Glutamate + Orthophosphate + ADP <=> L-Glutamyl-tRNA(Gln) + L-Glutamine + ATP + H2O (R03905, EC 6.3.5.7). Catalysed by aspartyl-tRNA(Asn)/glutamyl-tRNA(Gln) amidotransferase subunit A: GatA; aspartyl-tRNA(Asn)/glutamyl-tRNA(Gln) amidotransferase subunit B: GatB; aspartyl-tRNA(Asn)/glutamyl-tRNA(Gln) amidotransferase subunit C: GatC.
Glycine => Glycyl-tRNA(Gly). ATP + Glycine + tRNA(Gly) <=> AMP + Diphosphate + Glycyl-tRNA(Gly) (R03654, EC 6.1.1.14). Catalysed by glycyl-tRNA synthetase: GlyRS (138130515).
L-Histidine => L-Histidyl-tRNA(His). ATP + L-Histidine + tRNA(His) <=> AMP + Diphosphate + L-Histidyl-tRNA(His) (R03655, EC 6.1.1.21). Catalysed by histidyl-tRNA synthetase: HisRS (138132913).
L-Isoleucine => L-Isoleucyl-tRNA(Ile). ATP + L-Isoleucine + tRNA(Ile) <=> AMP + Diphosphate + L-Isoleucyl-tRNA(Ile) (R03656, EC 6.1.1.5). Catalysed by isoleucyl-tRNA synthetase: IleRS-m (138129526), IleRS (138139742).
L-Leucine => L-Leucyl-tRNA. ATP + L-Leucine + tRNA(Leu) <=> AMP + Diphosphate + L-Leucyl-tRNA (R03657, EC 6.1.1.4). Catalysed by leucyl-tRNA synthetase: LeuRS (138132984), LeuRS-m (138139894).
L-Lysine => L-Lysyl-tRNA. ATP + L-Lysine + tRNA(Lys) <=> AMP + Diphosphate + L-Lysyl-tRNA (R03658, EC 6.1.1.6). Catalysed by lysyl-tRNA synthetase, class II: LysRS (138131636).
L-Methionine => L-Methionyl-tRNA. ATP + L-Methionine + tRNA(Met) <=> AMP + Diphosphate + L-Methionyl-tRNA (R03659, EC 6.1.1.10). Catalysed by methionyl-tRNA synthetase: MetRS (138122596), MetRS-m (138126165).
L-Methionyl-tRNA + 10-Formyltetrahydrofolate <=> Tetrahydrofolate + N-Formylmethionyl-tRNA (R03940, EC 2.1.2.9). Catalysed by methionyl-tRNA formyltransferase: 138136018.
L-Phenylalanine => L-Phenylalanyl-tRNA(Phe). ATP + L-Phenylalanine + tRNA(Phe) <=> AMP + Diphosphate + L-Phenylalanyl-tRNA(Phe) (R03660, EC 6.1.1.20). Catalysed by phenylalanyl-tRNA synthetase alpha chain: PheRS-m (138123932), alpha-PheRS (138136641); phenylalanyl-tRNA synthetase beta chain: beta-PheRS (138134846).
L-Proline => L-Prolyl-tRNA(Pro). ATP + L-Proline + tRNA(Pro) <=> AMP + Diphosphate + L-Prolyl-tRNA(Pro) (R03661, EC 6.1.1.15). Catalysed by prolyl-tRNA synthetase: ProRS-m (138134648); bifunctional glutamyl/prolyl-tRNA synthetase: GluProRS (138122594).
L-Serine => L-Seryl-tRNA(Ser). ATP + L-Serine + tRNA(Ser) <=> AMP + Diphosphate + L-Seryl-tRNA(Ser) (R03662, EC 6.1.1.11). Catalysed by seryl-tRNA synthetase: SerRS (138122963), Slimp (138134232), SerRS-m (138137535).
L-Threonine => L-Threonyl-tRNA(Thr). ATP + L-Threonine + tRNA(Thr) <=> AMP + Diphosphate + L-Threonyl-tRNA(Thr) (R03663, EC 6.1.1.3). Catalysed by threonyl-tRNA synthetase: ThrRS (138123781).
L-Tryptophan => L-Tryptophanyl-tRNA(Trp). ATP + L-Tryptophan + tRNA(Trp) <=> AMP + Diphosphate + L-Tryptophanyl-tRNA(Trp) (R03664, EC 6.1.1.2). Catalysed by tryptophanyl-tRNA synthetase: TrpRS (138122592), TrpRS-m (138130780).
L-Valine => L-Valyl-tRNA(Val). ATP + L-Valine + tRNA(Val) <=> AMP + Diphosphate + L-Valyl-tRNA(Val) (R03665, EC 6.1.1.9). Catalysed by valyl-tRNA synthetase: ValRS-m (138139688), ValRS (138141369).
L-Aspartate => L-Aspartyl-tRNA(Asp). tRNA(Asp) + L-Aspartate + ATP <=> L-Aspartyl-tRNA(Asp) + Diphosphate + AMP (R05577, EC 6.1.1.12). Catalysed by aspartyl-tRNA synthetase: AspRS (138133562).
L-Glutamate => L-Glutamyl-tRNA(Glu). tRNA(Glu) + L-Glutamate + ATP <=> L-Glutamyl-tRNA(Glu) + Diphosphate + AMP (R05578, EC 6.1.1.17). Catalysed by glutamyl-tRNA synthetase: GluRS-m (138130062); bifunctional glutamyl/prolyl-tRNA synthetase: GluProRS.
L-Serine => L-Seryl-tRNA(Sec). ATP + L-Serine + tRNA(Sec) <=> AMP + Diphosphate + L-Seryl-tRNA(Sec) (R08218, EC 6.1.1.11). Catalysed by seryl-tRNA synthetase: SerRS, Slimp, SerRS-m.
